Menaquinone biosynthesis in Kitasatospora cineracea

Class: Quinol/quinone metabolism. Proteins placed by automatic annotation (unreviewed entries).

Sub-pathway: menaquinol from 1,4-dihydroxy-2-naphthoate
Step 2 of 2: demethylmenaquinone methyltransferase (EC 2.1.1.163). Genes: menG (EDD38_1402, A0A3N4RIE4)
  a 2-demethylmenaquinol + S-adenosyl-L-methionine = a menaquinol + S-adenosyl-L-homocysteine + H(+) [RHEA:42640]

Not placed at a step:
Member: futalosine hydrolase (EC 3.2.2.26). Genes: mqnB (EDD38_1466, A0A3N4RXI8)
  futalosine + H2O = dehypoxanthine futalosine + hypoxanthine [RHEA:25904]
Member: aminodeoxyfutalosine synthase (EC 2.5.1.120). Genes: mqnE (EDD38_2476, A0A3N4RTU2)
  3-[(1-carboxyvinyl)-oxy]benzoate + S-adenosyl-L-methionine + H2O = 6-amino-6-deoxyfutalosine + hydrogencarbonate + L-methionine + H(+) [RHEA:33075]
Member: cyclic dehypoxanthinyl futalosine synthase (EC 1.21.98.1). Genes: mqnC (EDD38_1405, A0A3N4RK16)
  dehypoxanthine futalosine + S-adenosyl-L-methionine = cyclic dehypoxanthinylfutalosinate + 5'-deoxyadenosine + L-methionine + H(+) [RHEA:33083]
Member: 5,8-dihydroxy-2-naphthoate synthase (EC 4.1.99.29). Genes: mqnD (EDD38_1467, A0A3N4RIF1)
  cyclic dehypoxanthinylfutalosinate = 1,4-dihydroxy-6-naphthoate + dihydroxyacetone [RHEA:33087]
Member: chorismate dehydratase (EC 4.2.1.151). Genes: mqnA (EDD38_1407, A0A3N4RI87)
  chorismate = 3-[(1-carboxyvinyl)-oxy]benzoate + H2O [RHEA:40051]
Other members. Genes: EDD38_4093 (A0A3N4RXN5)
